Protein modification > phosphorylation > TKL protein kinase superfamily > URK kinase families > protein kinase (URK-2)
Dioscorea dumetorum, MapMan bin assignment (PLAZA 5.0)

Identifier: 18.4.1.29.2
Parent bin: Protein modification > phosphorylation > TKL protein kinase superfamily > URK kinase families

Genes assigned to this bin (3):
- DDU294G0002
- DDU300G0002
- DDU473G0052
